Pathway: Protein export - Luteimicrobium xylanilyticum
KEGG pathway lxl03060
Organism: Luteimicrobium xylanilyticum (Prokaryotes > Bacteria > Actinomycetota > Luteimicrobium)
The steps and any description are KEGG's general ones. This genome's genes are matched to them by orthology.
Class: Genetic Information Processing > Folding, sorting and degradation

[Genes]
- KDY119_00836: Protein translocase subunit SecY [K03076]
- KDY119_00797: Protein translocase subunit SecE [K03073]
- KDY119_01740: Protein-export membrane protein SecG [K03075]
- KDY119_01899: Protein translocase subunit SecD [K03072]
- KDY119_01898: Protein translocase subunit SecF [K03074]
- KDY119_01900: hypothetical protein [K03210]
- KDY119_00003: Membrane protein insertase YidC [K03217]
- KDY119_02555: Protein translocase subunit SecA [K03070; EC 7.4.2.8]
- KDY119_01369: Signal-recognition-particle GTPase [K03106; EC 3.6.5.4]
- KDY119_01365: Signal recognition particle receptor FtsY [K03110]
- KDY119_01793: Sec-independent protein translocase protein TatA [K03116]
- KDY119_00622: Sec-independent protein translocase protein TatA [K03116]
- KDY119_01128: Sec-independent protein translocase protein TatB [K03117]
- KDY119_01794: Sec-independent protein translocase protein TatC [K03118]
- lepB (KDY119_01376): Signal peptidase I [K03100; EC 3.4.21.89]
- lspA (KDY119_01513): Signal peptidase II [K03101; EC 3.4.23.36]
